# O-Antigen nucleotide sugar biosynthesis - Helicoverpa armigera (cotton bollworm)
KEGG pathway haw00541
Organism: Helicoverpa armigera (cotton bollworm) (Eukaryotes > Animals > Insects > Lepidoptera)
Genes are placed on KEGG's reference pathway by orthology. The organism may not use every step.
Class: Metabolism > Glycan biosynthesis and metabolism

GDP-L-Fuc biosynthesis, GDP-Man => GDP-L-Fuc (module M01016, complete in this genome)
Step 1: GDP-mannose => GDP-4-dehydro-6-deoxy-D-mannose. GDP-mannose <=> GDP-4-dehydro-6-deoxy-D-mannose + H2O (R00888, EC 4.2.1.47). Catalysed by GDPmannose 4,6-dehydratase: Gmd (110372153).
Step 2: GDP-4-dehydro-6-deoxy-D-mannose => GDP-L-fucose. GDP-L-fucose + NADP+ <=> GDP-4-dehydro-6-deoxy-D-mannose + NADPH + H+ (R05692, EC 1.1.1.271). Catalysed by GDP-L-fucose synthase: Gmer (110375092).

Further reactions
UDP-glucose => UDP-glucuronate. UDP-glucose + H2O + 2 NAD+ <=> UDP-glucuronate + 2 NADH + 2 H+ (R00286, EC 1.1.1.22). Catalysed by UDPglucose 6-dehydrogenase: sgl (110382987).
N-Acetyl-D-mannosamine 6-phosphate <=> N-Acetylneuraminate 9-phosphate. N-Acetylneuraminate 9-phosphate + Orthophosphate <=> N-Acetyl-D-mannosamine 6-phosphate + Phosphoenolpyruvate + H2O (R04435, EC 2.5.1.56, 2.5.1.57). Catalysed by sialic acid synthase: NANS (110380482).
N-Acetylneuraminate 9-phosphate => N-Acetylneuraminate. N-Acetylneuraminate 9-phosphate + H2O <=> N-Acetylneuraminate + Orthophosphate (R01805, EC 3.1.3.29). Catalysed by N-acylneuraminate-9-phosphatase: 110378594.
D-Mannose 6-phosphate => 3-Deoxy-D-glycero-D-galacto-non-2-ulopyranosonate 9-phosphate. Phosphoenolpyruvate + D-Mannose 6-phosphate + H2O <=> 3-Deoxy-D-glycero-D-galacto-non-2-ulopyranosonate 9-phosphate + Orthophosphate (R11439, EC 2.5.1.132). Catalysed by sialic acid synthase: NANS.
D-Mannose 1-phosphate <=> GDP-mannose. GTP + D-Mannose 1-phosphate <=> Diphosphate + GDP-mannose (R00885, EC 2.7.7.13). Catalysed by mannose-1-phosphate guanylyltransferase: Gmppb (110377210).
N-Acetylneuraminate => N-Acetyl-D-mannosamine. N-Acetylneuraminate <=> N-Acetyl-D-mannosamine + Pyruvate (R01811, EC 4.1.3.3). Catalysed by N-acetylneuraminate lyase: 110376430.
D-Glucose 1-phosphate <=> UDP-glucose. UTP + D-Glucose 1-phosphate <=> Diphosphate + UDP-glucose (R00289, EC 2.7.7.9). Catalysed by UTP--glucose-1-phosphate uridylyltransferase: UGP (110376763).
N-Acetyl-alpha-D-glucosamine 1-phosphate => UDP-N-acetyl-alpha-D-glucosamine. UTP + N-Acetyl-alpha-D-glucosamine 1-phosphate <=> Diphosphate + UDP-N-acetyl-alpha-D-glucosamine (R00416, EC 2.7.7.23). Catalysed by UDP-N-acetylglucosamine/UDP-N-acetylgalactosamine diphosphorylase: mmy (110380128).

Modules complete in this genome
GDP-L-Fuc biosynthesis, GDP-Man => GDP-L-Fuc (M01016)
